EMBL GEMs Massilia putida 6NM 7T: Fatty acid activation
Organism: Massilia putida 6NM 7T
4 reactions and 4 genes.
The model file names no subsystems; reactions are grouped by the subsystem or pathway that their identifiers have in BiGG, VMH, KEGG or MetaCyc, so a group may be only a fragment of its pathway.

1. Fatty acid  CoA ligase  hexadecanoate (FACOAL160), EC 6.2.1.3
   ATP + CoA + Hexadecanoate (n-C16:0) -> AMP + Palmitoyl-CoA (n-C16:0CoA) + Diphosphate  (cytosol)
   Genes: WP_075793160.1 or WP_075796686.1 or WP_083684341.1 or WP_083684650.1

2. Fatty acid  CoA ligase  hexadecenoate (FACOAL161)
   ATP + CoA + Hexadecenoate (n-C16:1) -> AMP + Hexadecenoyl-CoA (n-C16:1CoA) + Diphosphate  (cytosol)
   Genes: WP_075793160.1 or WP_075796686.1

3. Fatty acid  CoA ligase  octadecenoate (FACOAL181)
   ATP + CoA + Octadecenoate (n-C18:1) -> AMP + Octadecenoyl-CoA (n-C18:1CoA) + Diphosphate  (cytosol)
   Genes: WP_075793160.1 or WP_075796686.1

4. Fatty-acid--CoA ligase (octanoate) (FACOAL80), EC 6.2.1.3
   ATP + CoA + Octanoate (n-C8:0) -> AMP + Octanoyl-CoA (n-C8:0CoA) + Diphosphate  (cytosol)
   Genes: WP_083684650.1

Genes: WP_075793160.1, WP_075796686.1, WP_083684341.1, WP_083684650.1